Ergosterol biosynthesis in Aaosphaeria arxii CBS 175.79

Class: Steroid metabolism. Proteins placed by automatic annotation (unreviewed entries).

Other members. Genes: BU24DRAFT_419536 (A0A6A5Y305)
